Molybdopterin biosynthesis in Shimwellia blattae DSM 4481 = NBRC 105725

Class: Cofactor biosynthesis. Proteins placed by automatic annotation (unreviewed entries).

Member: molybdopterin synthase (EC 2.8.1.12). Genes: moaE (EBL_c26110, I2BAZ3)
  2 [molybdopterin-synthase sulfur-carrier protein]-C-terminal-Gly-aminoethanethioate + cyclic pyranopterin phosphate + H2O = molybdopterin + 2 [molybdopterin-synthase sulfur-carrier protein]-C-terminal Gly-Gly + 2 H(+) [RHEA:26333]
Member: molybdopterin adenylyltransferase (EC 2.7.7.75). Genes: mog (EBL_c33400, I2BCZ9)
  molybdopterin + ATP + H(+) = adenylyl-molybdopterin + diphosphate [RHEA:31331]
Member: molybdopterin molybdotransferase (EC 2.10.1.1). Genes: moeA (EBL_c25790, I2BAW1)
  adenylyl-molybdopterin + molybdate = Mo-molybdopterin + AMP + H(+) [RHEA:35047]
Member: GTP 3',8-cyclase (EC 4.1.99.22). Genes: moaA (EBL_c26140, I2BAZ6)
  GTP + AH2 + S-adenosyl-L-methionine = (8S)-3',8-cyclo-7,8-dihydroguanosine 5'-triphosphate + 5'-deoxyadenosine + L-methionine + A + H(+) [RHEA:49576]
Member: cyclic pyranopterin monophosphate synthase (EC 4.6.1.17). Genes: moaC (EBL_c26130, I2BAZ5)
  (8S)-3',8-cyclo-7,8-dihydroguanosine 5'-triphosphate = cyclic pyranopterin phosphate + diphosphate [RHEA:49580]
Other members. Genes: moaD (EBL_c26120, I2BAZ4)
